Pyruvate metabolism in Pantoea sp YR343
Subsystem of AGORA2 Pantoea sp YR343, a genome-scale metabolic model of Pantoea sp YR343, version 2.01. It holds 24 reactions and 42 genes.
Reactions are grouped by the subsystem they have in other AGORA2 strains.

1. aldehyde dehydrogenase (aminoacetaldehyde, nad[c]) (AACGLYDH), EC 1.2.1.3
   Aminoacetaldehyde + H2O + NAD+ ⇌ Glycine + 2 H+ + NADH  (cytoplasm)
   Genes: PMI39_RS20295 or PMI39_RS02060 or PMI39_RS03400 or PMI39_RS06460
   MetaNetX MNXR27865

2. 2-Oxogluterate synthase (AKGS), EC 1.2.4.2, 1.8.1.4, 2.3.1.61
   CO2 + NADH + Succinyl-CoA → 2-Oxoglutarate + CoA + NAD+  (cytoplasm)
   Genes: PMI39_RS14910 or PMI39_RS14915
   MetaNetX MNXR595

3. alcohol dehydrogenase (glycerol) (ALCD19), EC 1.1.1.1
   D-Glyceraldehyde + H+ + NADH ⇌ Glycerol + NAD+  (cytoplasm)
   Genes: PMI39_RS18010 or PMI39_RS05850 or PMI39_RS19680 or PMI39_RS16350 or PMI39_RS06455 or PMI39_RS23685 or PMI39_RS05325 or PMI39_RS13215 or PMI39_RS22000 or PMI39_RS16345
   MetaNetX MNXR68334

4. Lactaldehyde Dehydrogenase (LCADi), EC 1.2.1.22
   H2O + (S)-lactaldehyde + NAD+ → 2 H+ + L-lactate + NADH  (cytoplasm)
   Genes: PMI39_RS19035
   Rhea 14280; KEGG R01446; MetaNetX MNXR101018

5. L-Lactate dehydrogenase, irreversible (L_LACD)
   2 Ferricytochrome c + L-lactate → 2 Ferrocytochrome C + 2 H+ + Pyruvate  (cytoplasm)
   Genes: PMI39_RS12475 or PMI39_RS15000 or PMI39_RS13775 or PMI39_RS09915 or PMI39_RS11850

6. D-Lactate Dehydrogenase (LDH_D), EC 1.1.1.28
   D-lactate + NAD+ ⇌ H+ + NADH + Pyruvate  (cytoplasm)
   Genes: PMI39_RS12810 or PMI39_RS03175 or PMI39_RS22325
   Rhea 16372; KEGG R00704; MetaNetX MNXR101037

7. pyruvate formate lyase (PFL), EC 2.3.1.54
   CoA + Pyruvate → Acetyl-CoA + Formate  (cytoplasm)
   Genes: PMI39_RS02555 or PMI39_RS00675 or PMI39_RS02560
   MetaNetX MNXR4175

8. acetaldehyde dehydrogenase (acetylating) (ACALD), EC 1.2.1.10
   Acetaldehyde + CoA + NAD+ ⇌ Acetyl-CoA + H+ + NADH  (cytoplasm)
   Genes: PMI39_RS13215
   MetaNetX MNXR353

9. Acetyl-CoA:carbon-dioxide ligase (ADP-forming) (ACCOACL), EC 6.4.1.2
   Acetyl-CoA + Carboxybiotin-carboxyl-carrier protein → Holocarboxylase (biotin covalent bound to Lys residue of apoC) + Malonyl-CoA  (cytoplasm)
   Genes: PMI39_RS17730 and PMI39_RS09680
   MetaNetX MNXR48676

10. Pyruvate-flavodoxin oxidoreductase (EC 1.2.7.-) (POR4), EC 1.2.7.1
   Acetyl-CoA + CO2 + Reduced ferredoxin ⇌ CoA + Oxidized ferredoxin + H+ + Pyruvate  (cytoplasm)
   Genes: PMI39_RS12825
   MetaNetX MNXR84837

11. pyruvate oxidase (POX), EC 1.2.2.2
   H2O + Pyruvate + Ubiquinone-8 → Acetate + CO2 + Ubiquinol-8  (cytoplasm)
   Genes: PMI39_RS02645
   MetaNetX MNXR55841

12. acetate kinase (ACKr), EC 2.7.2.1
   Acetate + ATP ⇌ Acetyl phosphate + ADP  (cytoplasm)
   Genes: PMI39_RS09585
   MetaNetX MNXR390

13. acylphosphatase (2) (ACYP_2), EC 3.6.1.7
   Acetyl phosphate + H2O → Acetate + H+ + phosphate  (cytoplasm)
   Genes: PMI39_RS00410
   MetaNetX MNXR461

14. phosphotransacetylase (PTAr), EC 2.3.1.8
   Acetyl-CoA + phosphate ⇌ Acetyl phosphate + CoA  (cytoplasm)
   Genes: PMI39_RS09590
   MetaNetX MNXR4502

15. pyruvate decarboxylase (PYRDC), EC 4.1.1.1
   H+ + Pyruvate → Acetaldehyde + CO2  (cytoplasm)
   Genes: PMI39_RS00270
   MetaNetX MNXR4550

16. L-Lactate dehydrogenase (ubiquinone) (L_LACD2), EC 1.1.2.3
   L-lactate + Ubiquinone-8 → Pyruvate + Ubiquinol-8  (cytoplasm)
   Genes: PMI39_RS09915 or PMI39_RS11850 or PMI39_RS13775 or PMI39_RS15000 or PMI39_RS12475
   MetaNetX MNXR55668

17. L-Lactate dehydrogenase (menaquinone) (L_LACD3), EC 1.1.2.3
   L-lactate + Menaquinone 8 → Menaquinol 8 + Pyruvate  (cytoplasm)
   Genes: PMI39_RS15000 or PMI39_RS12475 or PMI39_RS13775 or PMI39_RS09915 or PMI39_RS11850
   MetaNetX MNXR69304

18. Malic Enzyme (NADP) (ME2), EC 1.1.1.40
   L-malate + NADP+ → CO2 + NADPH + Pyruvate  (cytoplasm)
   Genes: PMI39_RS15920
   Rhea 18256; KEGG R00216; MetaNetX MNXR101443

19. Methylglyoxal Synthase (MGSA), EC 4.2.3.3
   Dihydroxyacetone phosphate → methylglyoxal + phosphate  (cytoplasm)
   Genes: PMI39_RS00435
   Rhea 17940; KEGG R01016; MetaNetX MNXR101551

20. Lactoylglutathione Lyase (LGTHL), EC 4.4.1.5
   Reduced glutathione + methylglyoxal → (R)-S-lactoylglutathionate(1-)  (cytoplasm)
   Genes: PMI39_RS22955
   Rhea 19072; KEGG R02530; MetaNetX MNXR100355

21. Hydroxyacylglutathione Hydrolase (GLYOX), EC 3.1.2.6
   H2O + (R)-S-lactoylglutathionate(1-) → Reduced glutathione + H+ + D-lactate  (cytoplasm)
   Genes: PMI39_RS19830 or PMI39_RS09730
   Rhea 25248; KEGG R01736; MetaNetX MNXR100353

22. D-Lactate dehydrogenase irreversible (D_LACD), EC 1.1.2.4, 1.1.2.5
   2 Ferricytochrome c + D-lactate → 2 Ferrocytochrome C + 2 H+ + Pyruvate  (cytoplasm)
   Genes: PMI39_RS12810 or PMI39_RS03175 or PMI39_RS22325
   MetaNetX MNXR68632

23. D-lactate dehydrogenase (LDH_D2), EC 1.1.2.4
   D-lactate + Ubiquinone-8 → Pyruvate + Ubiquinol-8  (cytoplasm)
   Genes: PMI39_RS12810 or PMI39_RS03175 or PMI39_RS22325
   MetaNetX MNXR69308

24. phosphoenolpyruvate carboxylase, reversible (PPCr), EC 4.1.1.31
   H+ + Oxaloacetate + phosphate ⇌ CO2 + H2O + Phosphoenolpyruvate  (cytoplasm)
   Genes: PMI39_RS21120
   MetaNetX MNXR4381

Genes: PMI39_RS20295, PMI39_RS02060, PMI39_RS03400, PMI39_RS06460, PMI39_RS13215, PMI39_RS17730, PMI39_RS09680, PMI39_RS09585, PMI39_RS00410, PMI39_RS14910, PMI39_RS14915, PMI39_RS18010, PMI39_RS05850, PMI39_RS19680, PMI39_RS16350, PMI39_RS06455, PMI39_RS23685, PMI39_RS05325, PMI39_RS22000, PMI39_RS16345, PMI39_RS12810, PMI39_RS03175, PMI39_RS22325, PMI39_RS19830, PMI39_RS09730, PMI39_RS19035, PMI39_RS22955, PMI39_RS12475, PMI39_RS15000, PMI39_RS13775, PMI39_RS09915, PMI39_RS11850, PMI39_RS15920, PMI39_RS00435, PMI39_RS02555, PMI39_RS00675, PMI39_RS02560, PMI39_RS12825, PMI39_RS02645, PMI39_RS21120, PMI39_RS09590, PMI39_RS00270